UDP-alpha-D-glucuronate biosynthesis in Geodermatophilus siccatus

Class: Nucleotide-sugar biosynthesis. Proteins placed by automatic annotation (unreviewed entries).

Sub-pathway: UDP-alpha-D-glucuronate from UDP-alpha-D-glucose
Step 1 of 1: UDP-glucose 6-dehydrogenase (EC 1.1.1.22). Genes: SAMN05660642_04841 (A0A1H0BDY7)
  UDP-alpha-D-glucose + 2 NAD(+) + H2O = UDP-alpha-D-glucuronate + 2 NADH + 3 H(+) [RHEA:23596]
